MapMan bin: Lipid metabolism > sphingolipid biosynthesis > glycosylinositol phosphorylceramide (GIPC) biosynthesis
Species: Brachypodium distachyon
Database: MapMan bin assignment (PLAZA 5.0)
Identifier: 5.4.14
Parent bin: Lipid metabolism > sphingolipid biosynthesis
Child terms with annotated genes: Lipid metabolism > sphingolipid biosynthesis > glycosylinositol phosphorylceramide (GIPC) biosynthesis > inositol phosphorylceramide synthase (IPCS) (3); Lipid metabolism > sphingolipid biosynthesis > glycosylinositol phosphorylceramide (GIPC) biosynthesis > inositol phosphorylceramide glucuronosyltransferase (IPUT1) (2); Lipid metabolism > sphingolipid biosynthesis > glycosylinositol phosphorylceramide (GIPC) biosynthesis > GIPC mannosyltransferase (GMT1) (1); Lipid metabolism > sphingolipid biosynthesis > glycosylinositol phosphorylceramide (GIPC) biosynthesis > GIPC N-acetylglucosamine transferase (GINT1) (2)

Lipid metabolism > sphingolipid biosynthesis > glycosylinositol phosphorylceramide (GIPC) biosynthesis > inositol phosphorylceramide synthase (IPCS) (3):
- LOC100824381 (phosphatidylinositol:ceramide inositolphosphotransferase)
- LOC100825493 (phosphatidylinositol:ceramide inositolphosphotransferase)
- LOC100828690 (phosphatidylinositol:ceramide inositolphosphotransferase)

Lipid metabolism > sphingolipid biosynthesis > glycosylinositol phosphorylceramide (GIPC) biosynthesis > inositol phosphorylceramide glucuronosyltransferase (IPUT1) (2):
- LOC100843986 (inositol phosphorylceramide glucuronosyltransferase 1)
- LOC100844430 (inositol phosphorylceramide glucuronosyltransferase 1)

Lipid metabolism > sphingolipid biosynthesis > glycosylinositol phosphorylceramide (GIPC) biosynthesis > GIPC mannosyltransferase (GMT1) (1):
- LOC100829754 (glycosyltransferase family 64 protein C4)

Lipid metabolism > sphingolipid biosynthesis > glycosylinositol phosphorylceramide (GIPC) biosynthesis > GIPC N-acetylglucosamine transferase (GINT1) (2):
LOC100832944 LOC100824741
